MapMan bin: Lipid metabolism > lipid droplet-associated activities > associated factor (OBAP)
Species: Brassica rapa
Database: MapMan bin assignment (PLAZA 5.0)
Identifier: 5.9.7
Parent bin: Lipid metabolism > lipid droplet-associated activities

Genes assigned to this bin (6):
- BraA01t01041Z
- BraA03t14250Z
- BraA04t17983Z
- BraA06t27518Z
- BraA09t39192Z
- BraA10t42692Z
